Organism: Solanum tuberosum
Source: MapMan bin assignment (Mercator4 v7, UniTato)

E1 subcomplex (6):
- LOC102604284 (pyruvate dehydrogenase E1 component subunit beta-3, chloroplastic-like)
- Soltu.DM.04G004400
- Soltu.DM.07G013720
- Soltu.DM.08G007030
- Soltu.DM.12G026500
- Sotub03g006930

2 (4):
LOC102589456 Soltu.DM.05G002890 Soltu.DM.11G009990 Sotub11g013600

E3 dihydrolipoamide component (2):
- Soltu.DM.01G040120
- Soltu.DM.05G023090

MapMan bin: Lipid metabolism > fatty acid metabolism > acetyl-CoA generation > plastidial pyruvate dehydrogenase complex
Identifier: 5.1.2.2
Parent bin: Lipid metabolism > fatty acid metabolism > acetyl-CoA generation
Child terms with annotated genes: Lipid metabolism > fatty acid metabolism > acetyl-CoA generation > plastidial pyruvate dehydrogenase complex > E1 pyruvate dehydrogenase subcomplex (6); 5 > 1 > 2 > 2 > 2 (4); Lipid metabolism > fatty acid metabolism > acetyl-CoA generation > plastidial pyruvate dehydrogenase complex > E3 dihydrolipoamide dehydrogenase component (2)
